MapMan bin: RNA processing > mRNA silencing > transacting siRNA pathway
Species: Setaria viridis
Database: MapMan bin assignment (PLAZA 5.0)
Identifier: 16.9.1
Parent bin: RNA processing > mRNA silencing
Child terms with annotated genes: RNA processing > mRNA silencing > transacting siRNA pathway > ssRNA polymerase (RDR6) (3); RNA processing > mRNA silencing > transacting siRNA pathway > regulatory protein (CLSY3/4) (2); RNA processing > mRNA silencing > transacting siRNA pathway > endoribonuclease (DCL4) (1); RNA processing > mRNA silencing > transacting siRNA pathway > DRB4-DRB7.1 dsRNA-binding regulator complex (2)

RNA processing > mRNA silencing > transacting siRNA pathway > ssRNA polymerase (RDR6) (3):
- LOC117857969 (probable RNA-dependent RNA polymerase SHL2)
- LOC117859987 (probable RNA-dependent RNA polymerase SHL2)
- LOC117860364 (probable RNA-dependent RNA polymerase SHL2)

RNA processing > mRNA silencing > transacting siRNA pathway > regulatory protein (CLSY3/4) (2):
LOC117845339, LOC117848443

RNA processing > mRNA silencing > transacting siRNA pathway > endoribonuclease (DCL4) (1):
LOC117863333

RNA processing > mRNA silencing > transacting siRNA pathway > DRB4-DRB7.1 dsRNA-binding regulator complex (2):
LOC117863333, LOC117855119
